One subsystem of Gut microbiome atlas model msp_0869, a genome-scale metabolic model of unclassified Acidaminococcaceae (metagenomic species pangenome msp_0869): 15 reactions.
The model file names no subsystems; reactions are grouped by the subsystem or pathway that their identifiers have in BiGG, VMH, KEGG or MetaCyc, so a group may be only a fragment of its pathway.

1. (R)-Mevalonate:NAD+ oxidoreductase (CoA-acetylating), EC 1.1.1.88
   2 NAD + CoA + Mevalonic acid <-> 2 NADH + 2 H+ + HMG-CoA  (cytosol)

2. ATP:(R)-5-phosphomevalonate phosphotransferase, EC 2.7.4.2
   ATP + 5-phosphomevalonate <-> ADP + 5-diphosphomevalonate  (cytosol)

3. ATP:(R)-5-diphosphomevalonate carboxy-lyase (dehydrating), EC 4.1.1.33
   ATP + 5-diphosphomevalonate -> ADP + Phosphate + CO2 + Isopentenyldiphosphate  (cytosol)

4. Isopentenyl-diphosphate delta3-delta2-isomerase, EC 5.3.3.2
   Isopentenyldiphosphate <-> DMAPP  (cytosol)

5. Dimethylallyl-diphosphate:isopentenyl-diphosphate, EC 2.5.1.1, 2.5.1.10, 2.5.1.29
   Isopentenyldiphosphate + DMAPP -> PPi + Geranyldiphosphate  (cytosol)

6. Geranyl-diphosphate:isopentenyl-diphosphate geranyltrans-transferase, EC 2.5.1.1, 2.5.1.10, 2.5.1.29
   Isopentenyldiphosphate + Geranyldiphosphate -> PPi + Farnesyldiphosphate  (cytosol)

7. trans,trans-Farnesyl-diphosphate:isopentenyl-diphosphate, EC 2.5.1.29
   Isopentenyldiphosphate + Farnesyldiphosphate -> PPi + Geranylgeranyl diphosphate  (cytosol)

8. decaprenyl synthase, EC 2.5.1.91
   7 Isopentenyldiphosphate + Farnesyldiphosphate -> 7 PPi + all trans Decaprenyl diphosphate  (cytosol)

9. di-trans,poly-cis-Decaprenyl-diphosphate:isopentenyl-diphosphate, EC 2.5.1.31
   7 Isopentenyldiphosphate + trans,trans,cis-Geranylgeranyl diphosphate -> 7 PPi + Bactoprenyl diphosphate  (cytosol)

10. CTP: 2-C-Methyl-D-erythritol 4-phosphate cytidylyltransferase, EC 2.7.7.60
   CTP + 2-C-methyl-D-erythritol4-phosphate <-> PPi + 4--cytidine5-diphospho-2-C-methyl-D-erythritol  (cytosol)

11. 2-Phospho-4-(cytidine 5'-diphospho)-2-C-methyl-D-erythritol, EC 4.6.1.12
   CMP + 2-C-methyl-D-erythritol2-4-cyclodiphosphate -> 2-phospho-4--cytidine5-diphospho-2-C-methyl-D-erythritol  (cytosol)

12. 1-Deoxy-D-xylulose-5-phosphate isomeroreductase, EC 1.1.1.267
   NADP + 2-C-methyl-D-erythritol4-phosphate <-> NADPH + H+ + 1-deoxy-D-xylulose5-phosphate  (cytosol)

13. (E)-4-hydroxy-3-methylbut-2-en-1-yl-diphosphate:oxidized ferredoxinoxidoreductase (hydrating), EC 1.17.7.1
   2-C-methyl-D-erythritol2-4-cyclodiphosphate + 2 Reducedferredoxin <-> H2O + 1-Hydroxy-2-methyl-2-butenyl 4-diphosphate + 2 Oxidizedferredoxin  (cytosol)

14. isopentenyl-diphosphate:NAD(P)+ oxidoreductase, EC 1.17.1.2
   NADPH + H+ + 1-Hydroxy-2-methyl-2-butenyl 4-diphosphate -> H2O + NADP + Isopentenyldiphosphate  (cytosol)

15. 1-hydroxy-2-methyl-2-(E)-butenyl 4-diphosphate reductase (dmpp), EC 1.17.1.2
   NADH + H+ + 1-Hydroxy-2-methyl-2-butenyl 4-diphosphate -> H2O + NAD + DMAPP  (cytosol)

Subsystem: Terpenoid backbone biosynthesis